IMP biosynthesis via de novo pathway in Manihot esculenta

Class: Purine metabolism. Proteins placed by automatic annotation (unreviewed entries).

Sub-pathway: 5-amino-1-(5-phospho-D-ribosyl)imidazole from N(2)-formyl-N(1)-(5-phospho-D-ribosyl)glycinamide
Step 1 of 2: phosphoribosylformylglycinamidine synthase (EC 6.3.5.3). Genes: MANES_10G027300v8 (A0A2C9V2Q7)
  N(2)-formyl-N(1)-(5-phospho-beta-D-ribosyl)glycinamide + L-glutamine + ATP + H2O = 2-formamido-N(1)-(5-O-phospho-beta-D-ribosyl)acetamidine + L-glutamate + ADP + phosphate + H(+) [RHEA:17129]
Step 2 of 2: phosphoribosylformylglycinamidine cyclo-ligase (EC 6.3.3.1). Genes: MANES_05G001800v8 (A0A2C9VS34), MANES_01G225900v8 (A0A2C9WQU8)
  2-formamido-N(1)-(5-O-phospho-beta-D-ribosyl)acetamidine + ATP = 5-amino-1-(5-phospho-beta-D-ribosyl)imidazole + ADP + phosphate + H(+) [RHEA:23032]

Sub-pathway: 5-amino-1-(5-phospho-D-ribosyl)imidazole-4-carboxylate from 5-amino-1-(5-phospho-D-ribosyl)imidazole (carboxylase route)
Step 1 of 1: phosphoribosylaminoimidazole carboxylase (EC 4.1.1.21). Genes: MANES_15G108700v8 (A0A2C9UF28)
  5-amino-1-(5-phospho-D-ribosyl)imidazole-4-carboxylate + H(+) = 5-amino-1-(5-phospho-beta-D-ribosyl)imidazole + CO2 [RHEA:10792]

Sub-pathway: 5-amino-1-(5-phospho-D-ribosyl)imidazole-4-carboxamide from 5-amino-1-(5-phospho-D-ribosyl)imidazole-4-carboxylate
Step 2 of 2: adenylosuccinate lyase (EC 4.3.2.2). Genes: MANES_07G124700v8 (A0A2C9VKS9)
  N(6)-(1,2-dicarboxyethyl)-AMP = fumarate + AMP [RHEA:16853]
  (2S)-2-[5-amino-1-(5-phospho-beta-D-ribosyl)imidazole-4-carboxamido]succinate = 5-amino-1-(5-phospho-beta-D-ribosyl)imidazole-4-carboxamide + fumarate [RHEA:23920]

Sub-pathway: IMP from 5-formamido-1-(5-phospho-D-ribosyl)imidazole-4-carboxamide
Step 1 of 1: IMP cyclohydrolase (EC 3.5.4.10); phosphoribosylaminoimidazolecarboxamide formyltransferase (EC 2.1.2.3). Genes: MANES_08G044300v8 (A0A2C9VFA7)
  IMP + H2O = 5-formamido-1-(5-phospho-D-ribosyl)imidazole-4-carboxamide [RHEA:18445]
  (6R)-10-formyltetrahydrofolate + 5-amino-1-(5-phospho-beta-D-ribosyl)imidazole-4-carboxamide = 5-formamido-1-(5-phospho-D-ribosyl)imidazole-4-carboxamide + (6S)-5,6,7,8-tetrahydrofolate [RHEA:22192]

Sub-pathway: N(1)-(5-phospho-D-ribosyl)glycinamide from 5-phospho-alpha-D-ribose 1-diphosphate
Step 1 of 2: amidophosphoribosyltransferase (EC 2.4.2.14). Genes: MANES_11G081000v8 (A0A2C9UZJ5), MANES_04G082400v8 (A0A2C9W0T3)
  5-phospho-beta-D-ribosylamine + L-glutamate + diphosphate = 5-phospho-alpha-D-ribose 1-diphosphate + L-glutamine + H2O [RHEA:14905]
Step 2 of 2: phosphoribosylamine--glycine ligase (EC 6.3.4.13). Genes: MANES_07G025100v8 (A0A2C9VJY1)
  5-phospho-beta-D-ribosylamine + glycine + ATP = N(1)-(5-phospho-beta-D-ribosyl)glycinamide + ADP + phosphate + H(+) [RHEA:17453]
